One subsystem of Gut microbiome atlas model msp_0961, a genome-scale metabolic model of unclassified Clostridiales 2 (metagenomic species pangenome msp_0961): 4 reactions.
The model file names no subsystems; reactions are grouped by the subsystem or pathway that their identifiers have in BiGG, VMH, KEGG or MetaCyc, so a group may be only a fragment of its pathway.

- H2O + 3-phosphoadenylylsulfate → Phosphate + H+ + APS in the cytosol. 3'-Phospho-5'-adenylyl sulfate 3'(2')-phosphohydrolase (EC 3.1.3.7), no gene assigned.
- H2O + O2 + S → H+ + Sulfite in the cytosol. Sulfur:oxygen oxidoreductase (EC 1.13.11.18), no gene assigned.
- H2O + O2 + Sulfite → H2O2 + Sulfate + H+ in the cytosol. Sulfite:oxygen oxidoreductase (EC 1.8.3.1), no gene assigned.
- 3 NADPH + 4 H+ + Sulfite → 3 H2O + 3 NADP + H2S in the cytosol. hydrogen-sulfide:NADP+ oxidoreductase (EC 1.8.1.2, 1.8.2.2), no gene assigned.

Subsystem: Sulfur metabolism